Pentose phosphate pathway in Prosthecobacter vanneervenii

Class: Carbohydrate degradation. Proteins placed by automatic annotation (unreviewed entries).

Sub-pathway: D-glyceraldehyde 3-phosphate and beta-D-fructose 6-phosphate from D-ribose 5-phosphate and D-xylulose 5-phosphate (non-oxidative stage)
Step 2 of 3: transaldolase (EC 2.2.1.2). Genes: tal (HNQ65_003459, A0A7W7YCZ2)
  D-sedoheptulose 7-phosphate + D-glyceraldehyde 3-phosphate = D-erythrose 4-phosphate + beta-D-fructose 6-phosphate [RHEA:17053]

Sub-pathway: D-ribulose 5-phosphate from D-glucose 6-phosphate (oxidative stage)
Step 1 of 3: glucose-6-phosphate dehydrogenase (NADP(+)) (EC 1.1.1.49); glucose-6-phosphate dehydrogenase [NAD(P)(+)] (EC 1.1.1.363). Genes: zwf (HNQ65_002671, A0A7W7YBF5)
  D-glucose 6-phosphate + NADP(+) = 6-phospho-D-glucono-1,5-lactone + NADPH + H(+) [RHEA:15841]
Step 3 of 3: phosphogluconate dehydrogenase (NADP(+)-dependent, decarboxylating) (EC 1.1.1.44). Genes: HNQ65_000447 (A0A7W7Y763)
  6-phospho-D-gluconate + NADP(+) = D-ribulose 5-phosphate + CO2 + NADPH [RHEA:10116]
